Cytoskeleton organisation > actin and tubulin folding > post-CCT Tubulin folding pathway > TFC tubulin folding cofactors
Oryza sativa ssp. japonica, MapMan bin assignment (PLAZA 5.0)

Identifier: 20.3.3.1
Parent bin: Cytoskeleton organisation > actin and tubulin folding > post-CCT Tubulin folding pathway
Child terms with annotated genes: Cytoskeleton organisation > actin and tubulin folding > post-CCT Tubulin folding pathway > TFC tubulin folding cofactors > cofactor (TFC-A) (1); Cytoskeleton organisation > actin and tubulin folding > post-CCT Tubulin folding pathway > TFC tubulin folding cofactors > cofactor (TFC-B) (1); Cytoskeleton organisation > actin and tubulin folding > post-CCT Tubulin folding pathway > TFC tubulin folding cofactors > cofactor (TFC-C) (1); Cytoskeleton organisation > actin and tubulin folding > post-CCT Tubulin folding pathway > TFC tubulin folding cofactors > cofactor (TFC-D) (1); Cytoskeleton organisation > actin and tubulin folding > post-CCT Tubulin folding pathway > TFC tubulin folding cofactors > cofactor (TFC-E) (1)

Cytoskeleton organisation > actin and tubulin folding > post-CCT Tubulin folding pathway > TFC tubulin folding cofactors > cofactor (TFC-A) (1):
LOC4331140

Cytoskeleton organisation > actin and tubulin folding > post-CCT Tubulin folding pathway > TFC tubulin folding cofactors > cofactor (TFC-B) (1):
LOC4337511

Cytoskeleton organisation > actin and tubulin folding > post-CCT Tubulin folding pathway > TFC tubulin folding cofactors > cofactor (TFC-C) (1):
LOC9270548

Cytoskeleton organisation > actin and tubulin folding > post-CCT Tubulin folding pathway > TFC tubulin folding cofactors > cofactor (TFC-D) (1):
LOC4349076

Cytoskeleton organisation > actin and tubulin folding > post-CCT Tubulin folding pathway > TFC tubulin folding cofactors > cofactor (TFC-E) (1):
LOC4337557
